Organism: Pseudoleptotrichia goodfellowii F0264. Proteins placed by automatic annotation (unreviewed entries).

Sub-pathway: AMP from IMP
Step 1 of 2: adenylosuccinate synthase (EC 6.3.4.4). Genes: purA (HMPREF0554_1102, D0GJV0)
  IMP + L-aspartate + GTP = N(6)-(1,2-dicarboxyethyl)-AMP + GDP + phosphate + 2 H(+) [RHEA:15753]
Step 2 of 2: adenylosuccinate lyase (EC 4.3.2.2). Genes: purB (HMPREF0554_1103, D0GJV1)
  N(6)-(1,2-dicarboxyethyl)-AMP = fumarate + AMP [RHEA:16853]
  (2S)-2-[5-amino-1-(5-phospho-beta-D-ribosyl)imidazole-4-carboxamido]succinate = 5-amino-1-(5-phospho-beta-D-ribosyl)imidazole-4-carboxamide + fumarate [RHEA:23920]

Pathway: AMP biosynthesis via de novo pathway (purine metabolism) in Pseudoleptotrichia goodfellowii F0264.
